EMBL GEMs Acinetobacter kookii ANC 4667: Lysine biosynthesis
Organism: Acinetobacter kookii ANC 4667
3 reactions and 2 genes.
The model file names no subsystems; reactions are grouped by the subsystem or pathway that their identifiers have in BiGG, VMH, KEGG or MetaCyc, so a group may be only a fragment of its pathway.

1. L-2,3,4,5-tetrahydrodipicolinate N2-acetyltransferase, EC 2.3.1.89
   Acetyl-CoA + H2O + 2,3,4,5-Tetrahydrodipicolinate → Coenzyme A + N-Acetyl-L-2-amino-6-oxopimelate  (cytosol)
   Genes: WP_092818715.1

2. E N-acetyl-L,L-diaminopimelate aminotransferase, EC 2.6.1.-
   L-Glutamate + N-Acetyl-L-2-amino-6-oxopimelate ⇌ 2-Oxoglutarate + N6-Acetyl-LL-2,6-diaminoheptanedioate  (cytosol)
   Genes: WP_092818545.1

3. N-acetyl-L,L-diaminopimelate deacetylase, EC 3.5.1.47
   H2O + N6-Acetyl-LL-2,6-diaminoheptanedioate ⇌ LL-2,6-Diaminoheptanedioate + Acetate  (cytosol)

Genes: WP_092818545.1, WP_092818715.1